Organism: Ulvibacter antarcticus. Proteins placed by automatic annotation (unreviewed entries).

Member: ribonucleoside-diphosphate reductase (EC 1.17.4.1). Genes: BXY75_0662 (A0A3L9ZHQ7)
  a 2'-deoxyribonucleoside 5'-diphosphate + [thioredoxin]-disulfide + H2O = a ribonucleoside 5'-diphosphate + [thioredoxin]-dithiol [RHEA:23252]
Other members. Genes: BXY75_0661 (A0A3L9YZV7)

Pathway: DNA replication (genetic information processing) in Ulvibacter antarcticus.
